Nitrate reduction (assimilation) in Arundinibacter roseus

Class: Nitrogen metabolism. Proteins placed by automatic annotation (unreviewed entries).

Other members. Genes: nirB (EZE20_19495, A0A4R4K4G9)
